EMBL GEMs Paracoccus contaminans RKI 16 01929T LMG 29738T CCM 8701T CIP 111112T: Aromatic Compound degradation
Organism: Paracoccus contaminans RKI 16 01929T LMG 29738T CCM 8701T CIP 111112T
4 reactions.
The model file names no subsystems; reactions are grouped by the subsystem or pathway that their identifiers have in BiGG, VMH, KEGG or MetaCyc, so a group may be only a fragment of its pathway.

1. Benzoylsuccinyl-CoA thiolase (BSCT)
   CoA + 4 H+ + O-Succinylbenzoyl-CoA <-> Succinyl-CoA + Benzoyl-CoA  (cytosol)

2. Succinyl:benzoate CoA transferase (SUCBZT1)
   4 H+ + Succinyl-CoA + Benzoate <-> Succinate + Benzoyl-CoA  (cytosol)

3. Benzyl alcohol dehydrogenase (BZALDH), EC 1.1.1.90
   NAD+ + Benzyl alcohol <-> H+ + NADH + Benzaldehyde  (cytosol)

4. Benzaldehyde dehydrogenase (BZDH), EC 1.2.1.29
   H2O + NAD+ + Benzaldehyde -> 2 H+ + NADH + Benzoate  (cytosol)